Organism: Oryza sativa Kitaake
Source: MapMan bin assignment (PLAZA 5.0)

Genes assigned to this bin (2):
- OsKitaake05g237300
- OsKitaake01g139700

MapMan bin: Cell wall organisation > pectin > rhamnogalacturonan I > modification and degradation > glycosyltransferase (MUCI70)
Identifier: 21.3.2.2.5
Parent bin: Cell wall organisation > pectin > rhamnogalacturonan I > modification and degradation
